One subsystem of EMBL GEMs Chitinilyticum litopenaei DSM 21440, a genome-scale metabolic model of Chitinilyticum litopenaei DSM 21440: 6 reactions and 9 genes.
The model file names no subsystems; reactions are grouped by the subsystem or pathway that their identifiers have in BiGG, VMH, KEGG or MetaCyc, so a group may be only a fragment of its pathway.

- L-Glutamine + H2O => L-Glutamate + Ammonium in the periplasm. Glutaminase (EC 6.3.5.5), encoded by WP_081686903.1.
- ATP + L-Glutamate + Ammonium => ADP + L-Glutamine + H+ + Phosphate in the cytosol. Glutamine synthetase (EC 6.3.1.2), encoded by WP_028455548.1.
- L-Glutamine + H2O => L-Glutamate + Ammonium in the cytosol. Glutaminase (EC 6.3.5.5), encoded by WP_081686707.1.
- L-Glutamate + H2O + NAD+ => 2-Oxoglutarate + H+ + NADH + Ammonium in the cytosol. Glutamate dehydrogenase  NAD (EC 1.4.1.4), encoded by WP_028454485.1 or WP_081686750.1.
- L-Glutamate + H2O + NADP+ <=> 2-Oxoglutarate + H+ + NADPH + Ammonium in the cytosol. Glutamate dehydrogenase (NADP) (EC 1.4.1.4), encoded by WP_028454485.1.
- 2-Oxoglutarate + L-Glutamine + H+ + NADPH => 2 L-Glutamate + NADP+ in the cytosol. Glutamate synthase (NADPH) (EC 1.4.1.13), encoded by (WP_028454481.1 and WP_028454482.1) or (WP_028454486.1 and WP_028454487.1).

Genes: WP_028455548.1, WP_028454485.1, WP_081686750.1, WP_081686707.1, WP_081686903.1, WP_028454481.1, WP_028454482.1, WP_028454486.1, WP_028454487.1

Subsystem: Glutamate metabolism